Selenocysteinyl-tRNA(Sec) biosynthesis in Poseidonocella pacifica

Class: Aminoacyl-tRNA biosynthesis. Proteins placed by automatic annotation (unreviewed entries).

Sub-pathway: L-seryl-tRNA(Sec) from L-serine and tRNA(Sec)
Step 1 of 1: serine--tRNA ligase (EC 6.1.1.11). Genes: serS (SAMN05421688_0644, A0A1I0VH42)
  tRNA(Sec) + L-serine + ATP = L-seryl-tRNA(Sec) + AMP + diphosphate + H(+) [RHEA:42580]
  tRNA(Ser) + L-serine + ATP = L-seryl-tRNA(Ser) + AMP + diphosphate + H(+) [RHEA:12292]
